Organism: Cannabis sativa subsp. indica

Inferred computationally, by protein orthology, from the curated rice pathway; names of forms and residue numbers follow that pathway's proteins.

Steps:

Reaction 1: Transcription of OsETR2
Outputs: PK00765.1
Compartment: nucleoplasm
Activated by: Homologues of OsERF1
Where:
  Homologues of OsERF1 = any of PK29475.1, PK28774.1

Participating genes (3): PK00765.1, PK28774.1, PK29475.1

Name of the pathway: Ethylene mediated signaling
Plant Reactome R-CSK-5225756; GO: ethylene-activated signaling pathway (GO:0009873)

Parent pathway: Ethylene biosynthesis and signaling